Isopentenyl diphosphate biosynthesis via DXP pathway in Candidatus Erwinia dacicola

Class: Isoprenoid biosynthesis. Proteins placed by automatic annotation (unreviewed entries).

Sub-pathway: isopentenyl diphosphate from 1-deoxy-D-xylulose 5-phosphate
Step 1 of 6: 1-deoxy-D-xylulose-5-phosphate reductoisomerase (EC 1.1.1.267). Genes: dxr (ACZ87_00929, A0A328TPS9)
  2-C-methyl-D-erythritol 4-phosphate + NADP(+) = 1-deoxy-D-xylulose 5-phosphate + NADPH + H(+) [RHEA:13717]
Step 2 of 6: 2-C-methyl-D-erythritol 4-phosphate cytidylyltransferase (EC 2.7.7.60). Genes: ispD (ACZ87_02618, A0A328TJD0)
  2-C-methyl-D-erythritol 4-phosphate + CTP + H(+) = 4-CDP-2-C-methyl-D-erythritol + diphosphate [RHEA:13429]
Step 3 of 6: 4-(cytidine 5'-diphospho)-2-C-methyl-D-erythritol kinase (EC 2.7.1.148). Genes: ispE (ACZ87_01060, A0A1E7Z445)
  4-CDP-2-C-methyl-D-erythritol + ATP = 4-CDP-2-C-methyl-D-erythritol 2-phosphate + ADP + H(+) [RHEA:18437]
Step 4 of 6: 2-C-methyl-D-erythritol 2,4-cyclodiphosphate synthase (EC 4.6.1.12). Genes: ispF (ACZ87_02617, A0A1E7YWS9)
  4-CDP-2-C-methyl-D-erythritol 2-phosphate = 2-C-methyl-D-erythritol 2,4-cyclic diphosphate + CMP [RHEA:23864]
Step 5 of 6: (E)-4-hydroxy-3-methylbut-2-enyl-diphosphate synthase (flavodoxin) (EC 1.17.7.3). Genes: ispG (ACZ87_00863, A0A1E7Z570)
  (2E)-4-hydroxy-3-methylbut-2-enyl diphosphate + oxidized [flavodoxin] + H2O + 2 H(+) = 2-C-methyl-D-erythritol 2,4-cyclic diphosphate + reduced [flavodoxin] [RHEA:43604]
Step 6 of 6: 4-hydroxy-3-methylbut-2-enyl diphosphate reductase (EC 1.17.7.4). Genes: ispH (ACZ87_01223, A0A1E7Z2G6)
  isopentenyl diphosphate + 2 oxidized [2Fe-2S]-[ferredoxin] + H2O = (2E)-4-hydroxy-3-methylbut-2-enyl diphosphate + 2 reduced [2Fe-2S]-[ferredoxin] + 2 H(+) [RHEA:24488]
  dimethylallyl diphosphate + 2 oxidized [2Fe-2S]-[ferredoxin] + H2O = (2E)-4-hydroxy-3-methylbut-2-enyl diphosphate + 2 reduced [2Fe-2S]-[ferredoxin] + 2 H(+) [RHEA:24825]
